Organism: Ceratitis capitata. Proteins placed by automatic annotation (unreviewed entries).

Sub-pathway: glutaryl-CoA from L-lysine
Step 1 of 6: saccharopine dehydrogenase (NADP(+), L-lysine-forming) (EC 1.5.1.8); saccharopine dehydrogenase (NAD(+), L-glutamate-forming) (EC 1.5.1.9). Genes: AASS (W8C6X0)
  L-saccharopine + NADP(+) + H2O = L-lysine + 2-oxoglutarate + NADPH + H(+) [RHEA:19373]
  L-saccharopine + NAD(+) + H2O = (S)-2-amino-6-oxohexanoate + L-glutamate + NADH + H(+) [RHEA:24520]

Not placed at a step:
Other members. Genes: CCAP1982_LOCUS4355 (A0A811UBD8)

Pathway: L-lysine degradation via saccharopine pathway (amino-acid degradation) in Ceratitis capitata.
